Organism: Thermaerobacter marianensis DSM 12885. Proteins placed by automatic annotation (unreviewed entries).

Sub-pathway: sirohydrochlorin from precorrin-2
Step 1 of 1: precorrin-2 dehydrogenase (EC 1.3.1.76). Genes: Tmar_1629 (E6SH74)
  precorrin-2 + NAD(+) = sirohydrochlorin + NADH + 2 H(+) [RHEA:15613]

Pathway: siroheme biosynthesis (porphyrin-containing compound metabolism) in Thermaerobacter marianensis DSM 12885.
